# Protein homeostasis > proteolysis > aspartic-type peptidase activities > A1-class protease (Pepsin)

Organism: Coffea canephora
Source: MapMan bin assignment (PLAZA 5.0)

Genes assigned to this bin (60):
Cc00_g01130 Cc00_g10320 Cc00_g12660 Cc00_g13300 Cc00_g17490 Cc00_g24420 Cc00_g30290 Cc01_g08480 Cc01_g10070 Cc01_g19640 Cc01_g19650 Cc01_g19660 Cc02_g07570 Cc02_g17590 Cc02_g29650 Cc02_g33770 Cc02_g35860 Cc02_g39450 Cc03_g00020 Cc03_g01980 Cc03_g03180 Cc03_g03190 Cc03_g10720 Cc03_g14010 Cc04_g05320
Cc04_g07260 Cc04_g07330 Cc04_g07350 Cc04_g07360 Cc04_g07370 Cc04_g07380 Cc04_g09630 Cc04_g09640 Cc05_g01770 Cc05_g03500 Cc05_g03900 Cc05_g04080 Cc05_g05450 Cc05_g05460 Cc05_g05470 Cc05_g05480 Cc06_g02420 Cc06_g04820 Cc07_g11230 Cc07_g11240 Cc07_g13250 Cc07_g15650 Cc07_g19200 Cc08_g01930 Cc08_g06740
Cc08_g06750 Cc08_g12510 Cc09_g01440 Cc09_g03790 Cc10_g12140 Cc10_g15770 Cc11_g01090 Cc11_g01200 Cc11_g03040 Cc11_g10660

Identifier: 19.4.3.1
Parent bin: Protein homeostasis > proteolysis > aspartic-type peptidase activities
